# Monobactam biosynthesis - Streptococcus pasteurianus
KEGG pathway stb00261
Organism: Streptococcus pasteurianus (Prokaryotes > Bacteria > Bacilli > Streptococcus)
Derived from the reference map by orthology, which does not show that the pathway is active here.
Class: Metabolism > Biosynthesis of other secondary metabolites

Reactions:
- L-Aspartate => 4-Phospho-L-aspartate. ATP + L-Aspartate <=> ADP + 4-Phospho-L-aspartate (R00480, EC 2.7.2.4). Catalysed by aspartate kinase: lysC (SGPB_0284).
- Pyruvate + L-Aspartate 4-semialdehyde => (2S,4S)-4-Hydroxy-2,3,4,5-tetrahydrodipicolinate. L-Aspartate 4-semialdehyde + Pyruvate <=> (2S,4S)-4-Hydroxy-2,3,4,5-tetrahydrodipicolinate + H2O (R10147, EC 4.3.3.7). Catalysed by 4-hydroxy-tetrahydrodipicolinate synthase: dapA.1 (SGPB_0969), dapA.2 (SGPB_1909).
- (2S,4S)-4-Hydroxy-2,3,4,5-tetrahydrodipicolinate => 2,3,4,5-Tetrahydrodipicolinate. 2,3,4,5-Tetrahydrodipicolinate + NAD+ + H2O <=> (2S,4S)-4-Hydroxy-2,3,4,5-tetrahydrodipicolinate + NADH + H+ (R04198, EC 1.17.1.8). Catalysed by 4-hydroxy-tetrahydrodipicolinate reductase: dapB (SGPB_1208).
- (2S,4S)-4-Hydroxy-2,3,4,5-tetrahydrodipicolinate => 2,3,4,5-Tetrahydrodipicolinate. 2,3,4,5-Tetrahydrodipicolinate + NADP+ + H2O <=> (2S,4S)-4-Hydroxy-2,3,4,5-tetrahydrodipicolinate + NADPH + H+ (R04199, EC 1.17.1.8). Catalysed by 4-hydroxy-tetrahydrodipicolinate reductase: dapB.

Other genes on the map:
- asd (SGPB_0970): aspartate-semialdehyde dehydrogenase [K00133; EC 1.2.1.11]
